Organism: Natrialba taiwanensis DSM 12281. Proteins placed by automatic annotation (unreviewed entries).

Sub-pathway: dUMP from dCTP (dUTP route)
Step 1 of 2: dCTP deaminase (EC 3.5.4.13). Genes: dcd (C484_08518, M0A5N0)
  dCTP + H2O + H(+) = dUTP + NH4(+) [RHEA:22680]

Pathway: dUMP biosynthesis (pyrimidine metabolism) in Natrialba taiwanensis DSM 12281.
